Nucleotide interconversion in Campylobacter jejuni subsp jejuni 414
Subsystem of AGORA2 Campylobacter jejuni subsp jejuni 414, a genome-scale metabolic model of Campylobacter jejuni subsp jejuni 414, version 2.01. It holds 36 reactions and 14 genes.

1. Adenylate Kinase (ADK1), EC 2.7.4.3
   AMP + ATP <-> 2 ADP  (cytosol)
   Genes: Campylobacter_jejuni_subsp_jejuni_414__.RAST.CDS.610
   Rhea 12976; KEGG R00127; MetaNetX MNXR95450

2. adenylate kinase (Inorganic triphosphate) (ADK2), EC 2.7.4.3
   AMP + triphosphate(5-) <-> ADP + Diphosphate  (cytosol)
   Genes: Campylobacter_jejuni_subsp_jejuni_414__.RAST.CDS.610
   MetaNetX MNXR480

3. Adenylyl-Sulfate Kinase (ADSK), EC 2.7.1.25
   5-adenylyl sulfate(2-) + ATP -> ADP + H+ + Phosphoadenosine phosphosulfate  (cytosol)
   Genes: Campylobacter_jejuni_subsp_jejuni_414__.RAST.CDS.737
   Rhea 24155; KEGG R00509; MetaNetX MNXR95159

4. Adenylosuccinate Synthase (ADSS), EC 6.3.4.4
   L-aspartate + GTP + IMP -> N6-(1,2-Dicarboxyethyl)-AMP + GDP + 2 H+ + phosphate  (cytosol)
   Genes: Campylobacter_jejuni_subsp_jejuni_414__.RAST.CDS.1610
   Rhea 15756; KEGG R01135; MetaNetX MNXR95495

5. 3, 5-Bisphosphate Nucleotidase (BPNT), EC 3.1.3.7, 3.1.3.97
   H2O + adenosine 3,5-bismonophosphate(4-) -> AMP + phosphate  (cytosol)
   Genes: Campylobacter_jejuni_subsp_jejuni_414__.RAST.CDS.1788
   Rhea 10043; KEGG R00188; MetaNetX MNXR96321

6. Cytidylate Kinase (CMP) (CYTK1), EC 2.7.4.14, 2.7.4.25
   ATP + CMP <-> ADP + CDP  (cytosol)
   Rhea 11603; KEGG R00512; MetaNetX MNXR97047

7. Nucleoside-Diphosphate Kinase (ATP:CDP) (NDPK3), EC 2.7.4.6
   ATP + CDP <-> ADP + CTP  (cytosol)
   Genes: Campylobacter_jejuni_subsp_jejuni_414__.RAST.CDS.293
   Rhea 25240; KEGG R00570; MetaNetX MNXR101936

8. dCTP deaminase (DCTPD2), EC 3.5.4.13
   CTP + H2O + H+ -> Ammonium + UTP  (cytosol)
   Genes: Campylobacter_jejuni_subsp_jejuni_414__.RAST.CDS.1409
   MetaNetX MNXR82167

9. CTP Synthase (NH3) (CTPS1), EC 6.3.4.2
   ATP + Ammonium + UTP -> ADP + CTP + 2 H+ + phosphate  (cytosol)
   Genes: Campylobacter_jejuni_subsp_jejuni_414__.RAST.CDS.1857
   Rhea 16600; KEGG R00571; MetaNetX MNXR96944

10. Nucleoside-Diphosphate Kinase (ATP:UDP) (NDPK2), EC 2.7.4.6
   ATP + UDP <-> ADP + UTP  (cytosol)
   Genes: Campylobacter_jejuni_subsp_jejuni_414__.RAST.CDS.293
   Rhea 25101; KEGG R00156; MetaNetX MNXR101935

11. Ribonucleoside-Diphosphate Reductase (CDP) (RNDR3), EC 1.17.4.1
   CDP + Reduced thioredoxin -> dCDP + H2O + Oxidized thioredoxin  (cytosol)
   Genes: Campylobacter_jejuni_subsp_jejuni_414__.RAST.CDS.127 or Campylobacter_jejuni_subsp_jejuni_414__.RAST.CDS.1854
   KEGG R02024; MetaNetX MNXR104064

12. Nucleoside-Diphosphate Kinase (ATP:dCDP) (NDPK7), EC 2.7.4.6
   ATP + dCDP <-> ADP + dCTP  (cytosol)
   Genes: Campylobacter_jejuni_subsp_jejuni_414__.RAST.CDS.293
   Rhea 27681; KEGG R02326; MetaNetX MNXR101939

13. dCTP deaminase (DCTPD), EC 3.5.4.13
   dCTP + H2O + H+ -> dUTP + Ammonium  (cytosol)
   Genes: Campylobacter_jejuni_subsp_jejuni_414__.RAST.CDS.1409
   Rhea 22683; KEGG R02325; MetaNetX MNXR97201

14. Nucleoside-Diphosphate Kinase (ATP:dUDP) (NDPK6), EC 2.7.4.6
   ATP + dUDP <-> ADP + dUTP  (cytosol)
   Genes: Campylobacter_jejuni_subsp_jejuni_414__.RAST.CDS.293
   Rhea 28585; KEGG R02331; MetaNetX MNXR101938

15. Deoxyguanylate Kinase (dGMP:ATP) (DGK1), EC 2.7.4.12, 2.7.4.13, 2.7.4.8
   ATP + dGMP <-> ADP + dGDP  (cytosol)
   Genes: Campylobacter_jejuni_subsp_jejuni_414__.RAST.CDS.1225
   Rhea 12700; KEGG R02090; MetaNetX MNXR97320

16. Nucleoside-Diphosphate Kinase (ATP:dGDP) (NDPK5), EC 2.7.4.6
   ATP + dGDP <-> ADP + dGTP  (cytosol)
   Genes: Campylobacter_jejuni_subsp_jejuni_414__.RAST.CDS.293
   Rhea 27693; KEGG R01857; MetaNetX MNXR96118

17. Guanosine ribohydrolase (GNNUC), EC 3.2.2.1
   Guanosine + H2O -> Guanine + D-ribose  (cytosol)
   Genes: Campylobacter_jejuni_subsp_jejuni_414__.RAST.CDS.300
   MetaNetX MNXR69180

18. IMP Dehydrogenase (IMPD), EC 1.1.1.205
   H2O + IMP + NAD+ -> H+ + NADH + Xanthosine 5-phosphate  (cytosol)
   Genes: Campylobacter_jejuni_subsp_jejuni_414__.RAST.CDS.1107
   Rhea 11711; KEGG R01130; MetaNetX MNXR100830

19. GMP Synthase (GMPS2), EC 6.3.5.2
   ATP + L-glutamine + H2O + Xanthosine 5-phosphate -> AMP + L-glutamate + GMP + 2 H+ + Diphosphate  (cytosol)
   Rhea 11683; KEGG R01231; MetaNetX MNXR100384

20. Guanylate Kinase (GMP:ATP) (GK1), EC 2.7.4.8
   ATP + GMP <-> ADP + GDP  (cytosol)
   Genes: Campylobacter_jejuni_subsp_jejuni_414__.RAST.CDS.1225
   Rhea 20783; KEGG R00332; MetaNetX MNXR100144

21. guanylate kinase (GMPdATP) (GK2), EC 2.7.4.8
   dATP + GMP <-> dADP + GDP  (cytosol)
   Genes: Campylobacter_jejuni_subsp_jejuni_414__.RAST.CDS.1225
   MetaNetX MNXR69139

22. Nucleoside-Diphosphate Kinase (ATP:dADP) (NDPK8), EC 2.7.4.6
   ATP + dADP <-> ADP + dATP  (cytosol)
   Genes: Campylobacter_jejuni_subsp_jejuni_414__.RAST.CDS.293
   Rhea 27677; KEGG R01137; MetaNetX MNXR101940

23. ATP:AMP Phosphotransferase Ec:2.7.4.11 (r0345)
   ATP + dAMP(2-) <-> ADP + dADP  (cytosol)
   Genes: Campylobacter_jejuni_subsp_jejuni_414__.RAST.CDS.610
   MetaNetX MNXR68634

24. Inosine hydrolase (INSH), EC 3.2.2.8
   H2O + Inosine -> Hypoxanthine + D-ribose  (cytosol)
   Genes: Campylobacter_jejuni_subsp_jejuni_414__.RAST.CDS.300
   MetaNetX MNXR69281

25. Nucleoside-Diphosphate Kinase (ATP:GDP) (NDPK1), EC 2.7.4.6
   ATP + GDP <-> ADP + GTP  (cytosol)
   Genes: Campylobacter_jejuni_subsp_jejuni_414__.RAST.CDS.293
   Rhea 27689; KEGG R00330; MetaNetX MNXR96119

26. Nucleoside-Diphosphate Kinase (ATP:IDP) (NDPK9), EC 2.7.4.6
   ATP + IDP(3-) <-> ADP + ITP(3-)  (cytosol)
   Genes: Campylobacter_jejuni_subsp_jejuni_414__.RAST.CDS.293
   Rhea 30350; KEGG R00722; MetaNetX MNXR101941

27. guanosine-3,5-bis(diphosphate) 3-diphosphatase (PPGPPDP), EC 3.1.7.2
   H2O + Guanosine 3,5-bis(diphosphate) -> GDP + Diphosphate  (cytosol)
   Genes: Campylobacter_jejuni_subsp_jejuni_414__.RAST.CDS.1335
   MetaNetX MNXR69771

28. Ribonucleoside-Diphosphate Reductase (ADP) (RNDR1), EC 1.17.4.1
   ADP + Reduced thioredoxin -> dADP + H2O + Oxidized thioredoxin  (cytosol)
   Genes: Campylobacter_jejuni_subsp_jejuni_414__.RAST.CDS.127 or Campylobacter_jejuni_subsp_jejuni_414__.RAST.CDS.1854
   KEGG R02017; MetaNetX MNXR104060

29. Ribonucleoside-Diphosphate Reductase (GDP) (RNDR2), EC 1.17.4.1
   GDP + Reduced thioredoxin -> dGDP + H2O + Oxidized thioredoxin  (cytosol)
   Genes: Campylobacter_jejuni_subsp_jejuni_414__.RAST.CDS.127 or Campylobacter_jejuni_subsp_jejuni_414__.RAST.CDS.1854
   KEGG R02019; MetaNetX MNXR104062

30. Ribonucleoside-Diphosphate Reductase (UDP) (RNDR4), EC 1.17.4.1
   Reduced thioredoxin + UDP -> dUDP + H2O + Oxidized thioredoxin  (cytosol)
   Genes: Campylobacter_jejuni_subsp_jejuni_414__.RAST.CDS.127 or Campylobacter_jejuni_subsp_jejuni_414__.RAST.CDS.1854
   KEGG R02018; MetaNetX MNXR104066

31. ATP:dUMP Phosphotransferase (URIDK3), EC 3.2.1.18
   ATP + dUMP <-> ADP + dUDP  (cytosol)
   MetaNetX MNXR70065

32. Thymidylate Synthase (TMDS), EC 2.1.1.45
   dUMP + 5,10-Methylenetetrahydrofolate -> 7,8-Dihydrofolate + dTMP  (cytosol)
   KEGG R02101; MetaNetX MNXR104889

33. DTMP Kinase (DTMPK), EC 2.7.4.12, 2.7.4.13, 2.7.4.9
   ATP + dTMP -> ADP + dTDP  (cytosol)
   Genes: Campylobacter_jejuni_subsp_jejuni_414__.RAST.CDS.814
   Rhea 13520; KEGG R02094; MetaNetX MNXR97804

34. Nucleoside-Diphosphate Kinase (ATP:dTDP) (NDPK4), EC 2.7.4.6
   ATP + dTDP <-> ADP + dTTP  (cytosol)
   Genes: Campylobacter_jejuni_subsp_jejuni_414__.RAST.CDS.293
   Rhea 27685; KEGG R02093; MetaNetX MNXR101937

35. UMP Kinase (UMPK), EC 2.7.4.14, 2.7.4.22, 2.7.4.4
   ATP + UMP <-> ADP + UDP  (cytosol)
   KEGG R00158; MetaNetX MNXR105118

36. Xanthosine hydrolase (XTSNH), EC 3.2.2.8
   H2O + xanthosine -> D-ribose + Xanthine  (cytosol)
   Genes: Campylobacter_jejuni_subsp_jejuni_414__.RAST.CDS.300
   MetaNetX MNXR70077